Peptide metabolism in Paeniclostridium sordellii SSCC18392
Subsystem of AGORA2 Paeniclostridium sordellii SSCC18392, a genome-scale metabolic model of Paeniclostridium sordellii SSCC18392, version 2.01. It holds 18 reactions and 7 genes.
Reactions are grouped by the subsystem they have in other AGORA2 strains.

- L-alanyl-L-aspartate + Water <=> L-alanine + L-aspartate in the cytoplasm. Hydrolysis of L-alanyl-L-aspartate (EC 3.4.11.23), encoded by Paeniclostridium_sordellii_SSCC18392__.RAST.CDS.16 or Paeniclostridium_sordellii_SSCC18392__.RAST.CDS.1432 or Paeniclostridium_sordellii_SSCC18392__.RAST.CDS.1980 or Paeniclostridium_sordellii_SSCC18392__.RAST.CDS.614 or Paeniclostridium_sordellii_SSCC18392__.RAST.CDS.2435 or Paeniclostridium_sordellii_SSCC18392__.RAST.CDS.2894 or Paeniclostridium_sordellii_SSCC18392__.RAST.CDS.860.
- L-alanyl-L-glutamine + Water <=> L-alanine + L-glutamine in the cytoplasm. Hydrolysis of L-alanyl-L-glutamine (EC 3.4.11.23), encoded by Paeniclostridium_sordellii_SSCC18392__.RAST.CDS.16 or Paeniclostridium_sordellii_SSCC18392__.RAST.CDS.1432 or Paeniclostridium_sordellii_SSCC18392__.RAST.CDS.2435 or Paeniclostridium_sordellii_SSCC18392__.RAST.CDS.614 or Paeniclostridium_sordellii_SSCC18392__.RAST.CDS.1980 or Paeniclostridium_sordellii_SSCC18392__.RAST.CDS.2894 or Paeniclostridium_sordellii_SSCC18392__.RAST.CDS.860.
- L-alanyl-L-glutamate + Water <=> L-alanine + L-glutamate in the cytoplasm. Hydrolysis of L-alanyl-L-glutamate (EC 3.4.11.23), encoded by Paeniclostridium_sordellii_SSCC18392__.RAST.CDS.16 or Paeniclostridium_sordellii_SSCC18392__.RAST.CDS.1432 or Paeniclostridium_sordellii_SSCC18392__.RAST.CDS.614 or Paeniclostridium_sordellii_SSCC18392__.RAST.CDS.2435 or Paeniclostridium_sordellii_SSCC18392__.RAST.CDS.1980 or Paeniclostridium_sordellii_SSCC18392__.RAST.CDS.2894 or Paeniclostridium_sordellii_SSCC18392__.RAST.CDS.860.
- L-alanylglycine + Water <=> L-alanine + Glycine in the cytoplasm. Hydrolysis of L-alanylglycine (EC 3.4.11.23), encoded by Paeniclostridium_sordellii_SSCC18392__.RAST.CDS.16 or Paeniclostridium_sordellii_SSCC18392__.RAST.CDS.1432 or Paeniclostridium_sordellii_SSCC18392__.RAST.CDS.614 or Paeniclostridium_sordellii_SSCC18392__.RAST.CDS.2435 or Paeniclostridium_sordellii_SSCC18392__.RAST.CDS.1980 or Paeniclostridium_sordellii_SSCC18392__.RAST.CDS.2894 or Paeniclostridium_sordellii_SSCC18392__.RAST.CDS.860.
- L-alanyl-L-histidine + Water <=> L-alanine + L-histidine in the cytoplasm. Hydrolysis of L-alanyl-L-histidine (EC 3.4.11.23), encoded by Paeniclostridium_sordellii_SSCC18392__.RAST.CDS.16 or Paeniclostridium_sordellii_SSCC18392__.RAST.CDS.1432 or Paeniclostridium_sordellii_SSCC18392__.RAST.CDS.1980 or Paeniclostridium_sordellii_SSCC18392__.RAST.CDS.2435 or Paeniclostridium_sordellii_SSCC18392__.RAST.CDS.614 or Paeniclostridium_sordellii_SSCC18392__.RAST.CDS.2894 or Paeniclostridium_sordellii_SSCC18392__.RAST.CDS.860.
- L-alanyl-L-leucine + Water <=> L-alanine + L-leucine in the cytoplasm. Hydrolysis of L-alanyl-L-leucine (EC 3.4.11.23), encoded by Paeniclostridium_sordellii_SSCC18392__.RAST.CDS.16 or Paeniclostridium_sordellii_SSCC18392__.RAST.CDS.1432 or Paeniclostridium_sordellii_SSCC18392__.RAST.CDS.2435 or Paeniclostridium_sordellii_SSCC18392__.RAST.CDS.614 or Paeniclostridium_sordellii_SSCC18392__.RAST.CDS.1980 or Paeniclostridium_sordellii_SSCC18392__.RAST.CDS.2894 or Paeniclostridium_sordellii_SSCC18392__.RAST.CDS.860.
- L-alanyl-L-threonine + Water <=> L-alanine + L-threonine in the cytoplasm. Hydrolysis of L-alanyl-L-threonine (EC 3.4.11.23), encoded by Paeniclostridium_sordellii_SSCC18392__.RAST.CDS.1432 or Paeniclostridium_sordellii_SSCC18392__.RAST.CDS.16 or Paeniclostridium_sordellii_SSCC18392__.RAST.CDS.614 or Paeniclostridium_sordellii_SSCC18392__.RAST.CDS.2435 or Paeniclostridium_sordellii_SSCC18392__.RAST.CDS.1980 or Paeniclostridium_sordellii_SSCC18392__.RAST.CDS.2894 or Paeniclostridium_sordellii_SSCC18392__.RAST.CDS.860.
- Water + L-methionyl-L-alanine <=> L-alanine + L-methionine in the cytoplasm. Hydrolysis of L-methionyl-L-alanine (EC 3.4.11.23), encoded by Paeniclostridium_sordellii_SSCC18392__.RAST.CDS.1432 or Paeniclostridium_sordellii_SSCC18392__.RAST.CDS.16 or Paeniclostridium_sordellii_SSCC18392__.RAST.CDS.2435 or Paeniclostridium_sordellii_SSCC18392__.RAST.CDS.614 or Paeniclostridium_sordellii_SSCC18392__.RAST.CDS.1980 or Paeniclostridium_sordellii_SSCC18392__.RAST.CDS.2894 or Paeniclostridium_sordellii_SSCC18392__.RAST.CDS.860.
- Glycyl-L-methionine + Water <=> Glycine + L-methionine in the cytoplasm. Hydrolysis of Glycyl-L-methionine (EC 3.4.11.23), encoded by Paeniclostridium_sordellii_SSCC18392__.RAST.CDS.16 or Paeniclostridium_sordellii_SSCC18392__.RAST.CDS.1432 or Paeniclostridium_sordellii_SSCC18392__.RAST.CDS.1980 or Paeniclostridium_sordellii_SSCC18392__.RAST.CDS.614 or Paeniclostridium_sordellii_SSCC18392__.RAST.CDS.2435 or Paeniclostridium_sordellii_SSCC18392__.RAST.CDS.2894 or Paeniclostridium_sordellii_SSCC18392__.RAST.CDS.860.
- Glycyl-L-asparagine + Water <=> L-asparagine + Glycine in the cytoplasm. Hydrolysis of Glycyl-L-asparagine (EC 3.4.11.23), encoded by Paeniclostridium_sordellii_SSCC18392__.RAST.CDS.16 or Paeniclostridium_sordellii_SSCC18392__.RAST.CDS.1432 or Paeniclostridium_sordellii_SSCC18392__.RAST.CDS.1980 or Paeniclostridium_sordellii_SSCC18392__.RAST.CDS.614 or Paeniclostridium_sordellii_SSCC18392__.RAST.CDS.2435 or Paeniclostridium_sordellii_SSCC18392__.RAST.CDS.2894 or Paeniclostridium_sordellii_SSCC18392__.RAST.CDS.860.
- Glycyl-L-aspartate + Water <=> L-aspartate + Glycine in the cytoplasm. Hydrolysis of Glycyl-L-aspartate (EC 3.4.11.23), encoded by Paeniclostridium_sordellii_SSCC18392__.RAST.CDS.1432 or Paeniclostridium_sordellii_SSCC18392__.RAST.CDS.16 or Paeniclostridium_sordellii_SSCC18392__.RAST.CDS.614 or Paeniclostridium_sordellii_SSCC18392__.RAST.CDS.2435 or Paeniclostridium_sordellii_SSCC18392__.RAST.CDS.1980 or Paeniclostridium_sordellii_SSCC18392__.RAST.CDS.2894 or Paeniclostridium_sordellii_SSCC18392__.RAST.CDS.860.
- Glycyl-L-glutamine + Water <=> L-glutamine + Glycine in the cytoplasm. Hydrolysis of Glycyl-L-glutamine (EC 3.4.11.23), encoded by Paeniclostridium_sordellii_SSCC18392__.RAST.CDS.16 or Paeniclostridium_sordellii_SSCC18392__.RAST.CDS.1432 or Paeniclostridium_sordellii_SSCC18392__.RAST.CDS.1980 or Paeniclostridium_sordellii_SSCC18392__.RAST.CDS.2435 or Paeniclostridium_sordellii_SSCC18392__.RAST.CDS.614 or Paeniclostridium_sordellii_SSCC18392__.RAST.CDS.2894 or Paeniclostridium_sordellii_SSCC18392__.RAST.CDS.860.
- Glycyl-L-glutamate + Water <=> L-glutamate + Glycine in the cytoplasm. Hydrolysis of Glycyl-L-glutamate (EC 3.4.11.23), encoded by Paeniclostridium_sordellii_SSCC18392__.RAST.CDS.16 or Paeniclostridium_sordellii_SSCC18392__.RAST.CDS.1432 or Paeniclostridium_sordellii_SSCC18392__.RAST.CDS.1980 or Paeniclostridium_sordellii_SSCC18392__.RAST.CDS.614 or Paeniclostridium_sordellii_SSCC18392__.RAST.CDS.2435 or Paeniclostridium_sordellii_SSCC18392__.RAST.CDS.2894 or Paeniclostridium_sordellii_SSCC18392__.RAST.CDS.860.
- Glycylleucine + Water <=> Glycine + L-leucine in the cytoplasm. Hydrolysis of Glycylleucine (EC 3.4.11.2), encoded by Paeniclostridium_sordellii_SSCC18392__.RAST.CDS.1432 or Paeniclostridium_sordellii_SSCC18392__.RAST.CDS.16 or Paeniclostridium_sordellii_SSCC18392__.RAST.CDS.614 or Paeniclostridium_sordellii_SSCC18392__.RAST.CDS.2435 or Paeniclostridium_sordellii_SSCC18392__.RAST.CDS.1980 or Paeniclostridium_sordellii_SSCC18392__.RAST.CDS.2894 or Paeniclostridium_sordellii_SSCC18392__.RAST.CDS.860.
- Glycylphenylalanine + Water <=> Glycine + L-phenylalanine in the cytoplasm. Hydrolysis of Glycylphenylalanine (EC 3.4.11.2), encoded by Paeniclostridium_sordellii_SSCC18392__.RAST.CDS.16 or Paeniclostridium_sordellii_SSCC18392__.RAST.CDS.1432 or Paeniclostridium_sordellii_SSCC18392__.RAST.CDS.1980 or Paeniclostridium_sordellii_SSCC18392__.RAST.CDS.614 or Paeniclostridium_sordellii_SSCC18392__.RAST.CDS.2435 or Paeniclostridium_sordellii_SSCC18392__.RAST.CDS.2894 or Paeniclostridium_sordellii_SSCC18392__.RAST.CDS.860.
- Glycylproline + Water <=> Glycine + L-proline in the cytoplasm. Hydrolysis of Prolylglycine (EC 3.4.13.18), encoded by Paeniclostridium_sordellii_SSCC18392__.RAST.CDS.16 or Paeniclostridium_sordellii_SSCC18392__.RAST.CDS.1432 or Paeniclostridium_sordellii_SSCC18392__.RAST.CDS.1980 or Paeniclostridium_sordellii_SSCC18392__.RAST.CDS.614 or Paeniclostridium_sordellii_SSCC18392__.RAST.CDS.2435 or Paeniclostridium_sordellii_SSCC18392__.RAST.CDS.2894 or Paeniclostridium_sordellii_SSCC18392__.RAST.CDS.860.
- Glycyl-L-tyrosine + Water <=> Glycine + L-tyrosine in the cytoplasm. Hydrolysis of Glycyl-L-tyrosine (EC 3.4.11.23), encoded by Paeniclostridium_sordellii_SSCC18392__.RAST.CDS.1432 or Paeniclostridium_sordellii_SSCC18392__.RAST.CDS.16 or Paeniclostridium_sordellii_SSCC18392__.RAST.CDS.1980 or Paeniclostridium_sordellii_SSCC18392__.RAST.CDS.2435 or Paeniclostridium_sordellii_SSCC18392__.RAST.CDS.614 or Paeniclostridium_sordellii_SSCC18392__.RAST.CDS.2894 or Paeniclostridium_sordellii_SSCC18392__.RAST.CDS.860.
- Gly-Cys + Water => L-cysteine + Glycine in the cytoplasm. Gly-Cys aminopeptidase, encoded by Paeniclostridium_sordellii_SSCC18392__.RAST.CDS.1432 or Paeniclostridium_sordellii_SSCC18392__.RAST.CDS.16 or Paeniclostridium_sordellii_SSCC18392__.RAST.CDS.2435 or Paeniclostridium_sordellii_SSCC18392__.RAST.CDS.614 or Paeniclostridium_sordellii_SSCC18392__.RAST.CDS.1980 or Paeniclostridium_sordellii_SSCC18392__.RAST.CDS.2894 or Paeniclostridium_sordellii_SSCC18392__.RAST.CDS.860.